L-homocysteine biosynthesis in Eilatimonas milleporae

Class: Amino-acid biosynthesis. Proteins placed by automatic annotation (unreviewed entries).

Sub-pathway: L-homocysteine from S-adenosyl-L-homocysteine
Step 1 of 1: adenosylhomocysteinase (EC 3.13.2.1). Genes: ahcY (BXY39_3145, A0A3M0CHT4)
  S-adenosyl-L-homocysteine + H2O = L-homocysteine + adenosine [RHEA:21708]
